# Amino acid metabolism > degradation > branched-chain amino acid > isovaleryl-CoA-dehydrogenase (IVDH)

Organism: Medicago truncatula
Source: MapMan bin assignment (PLAZA 5.0)

Genes assigned to this bin (1):
- Medtr4g060480

Identifier: 4.2.7.3
Parent bin: Amino acid metabolism > degradation > branched-chain amino acid
